Organism: Sequoiadendron giganteum
Source: MapMan bin assignment (PLAZA 5.0)

Genes assigned to this bin (4):
SEGI_24272, SEGI_06188, SEGI_33078, SEGI_33227

MapMan bin: Nutrient uptake > phosphorus assimilation > phosphate homeostasis > E3 ubiquitin ligase (NLA)
Identifier: 25.3.3.2
Parent bin: Nutrient uptake > phosphorus assimilation > phosphate homeostasis
